# Cellular respiration > oxidative phosphorylation > NADH dehydrogenase complex > non-core modules > component NduFS6

Organism: Hordeum vulgare
Source: MapMan bin assignment (PLAZA 5.0)

Genes assigned to this bin (1):
- Horvu_MOREX_7H01G396700

Identifier: 2.4.1.4.5
Parent bin: Cellular respiration > oxidative phosphorylation > NADH dehydrogenase complex > non-core modules
